D-Glutamine and D-glutamate metabolism in Chryseobacterium nakagawai
Subsystem of 1241982.8 (emmamglass/ProbioticsAndWomensHealth), a genome-scale metabolic model of Chryseobacterium nakagawai. It holds 4 reactions and 5 genes.
The model file names no subsystems; reactions are grouped by the subsystem or pathway that their identifiers have in BiGG, VMH, KEGG or MetaCyc, so a group may be only a fragment of its pathway.
Identifiers like cdrk:B9W14_24035 are KEGG genes, often of other species, which seem to stand in for this genome's matching genes.

1. UDP-N-acetylmuramate:L-alanine ligase (ADP-forming), EC 6.3.2.8
   UDP-MurNAc + ATP + L-Alanine -> UDP-N-acetylmuramoyl-L-alanine + ADP + Phosphate + H+  (cytosol)
   Genes: cdrk:B9W14_24035 or cnk:EG343_13600

2. UDP-N-acetylmuramoyl-L-alanine:D-glutamate ligase(ADP-forming), EC 6.3.2.9
   UDP-N-acetylmuramoyl-L-alanine + ATP + D-Glutamate -> UDP-N-acetylmuramoyl-L-alanyl-D-glutamate + ADP + Phosphate + H+  (cytosol)
   Genes: cnk:EG343_13585

3. Glutamate Racemase, EC 5.1.1.3
   L-Glutamate <-> D-Glutamate  (cytosol)
   Genes: cnk:EG343_17700

4. D-Glutamine amidohydrolase, EC 3.5.1.2, 3.5.1.35, 3.5.1.38
   D-Glutamine + H2O -> NH3 + D-Glutamate  (cytosol)
   Genes: cnk:EG343_06380

Genes: cdrk:B9W14_24035, cnk:EG343_13600, cnk:EG343_17700, cnk:EG343_06380, cnk:EG343_13585